A KEGG organism pathway
Organism: Brevibacillus parabrevis (Prokaryotes > Bacteria > Bacilli > Brevibacillus)
The steps and any description are KEGG's general ones. This genome's genes are matched to them by orthology.

Genes
* nth (PSE45_05280): endonuclease III [K10773; EC 3.2.2.-, 4.2.99.18]
* PSE45_26330: uracil-DNA glycosylase [K03648; EC 3.2.2.27]
* mutY (PSE45_05125): A/G-specific adenine glycosylase [K03575; EC 3.2.2.31]
* mutM (PSE45_06890): DNA-formamidopyrimidine glycosylase [K10563; EC 3.2.2.23, 4.2.99.18]
* PSE45_26310: Fpg/Nei family DNA glycosylase [K10563; EC 3.2.2.23, 4.2.99.18]
* PSE45_01965: DNA-3-methyladenine glycosylase [K01247; EC 3.2.2.21]
* PSE45_04730: DNA-3-methyladenine glycosylase [K01247; EC 3.2.2.21]
* PSE45_24560: DNA-3-methyladenine glycosylase I [K01246; EC 3.2.2.20]
* PSE45_10885: mismatch-specific DNA-glycosylase [K03649; EC 3.2.2.28]
* PSE45_01960: deoxyribonuclease IV [K01151; EC 3.1.21.2]
* PSE45_10790: deoxyribonuclease IV [K01151; EC 3.1.21.2]
* polA (PSE45_06885): DNA polymerase I [K02335; EC 2.7.7.7]
* recJ (PSE45_09410): single-stranded-DNA-specific exonuclease RecJ [K07462; EC 3.1.-.-]
* ligA (PSE45_03670): NAD-dependent DNA ligase LigA [K01972; EC 6.5.1.2]

Name of this pathway: Base excision repair - Brevibacillus parabrevis
KEGG pathway bpab03410
Class: Genetic Information Processing > Replication and repair
